# Nucleocytoplasmic transport - Phalacrocorax carbo (great cormorant)
KEGG pathway pcao03013
Organism: Phalacrocorax carbo (great cormorant) (Eukaryotes > Animals > Birds > other Neoaves)
Projected from a reference pathway through KEGG orthologs, so not all of it need apply to this organism.
Class: Genetic Information Processing > Translation

The exchange of molecules between the nucleus and cytoplasm is mediated through nuclear pore complexes (NPCs) embedded in the nuclear envelope. The NPC is composed of highly conserved, distinct structural modules: the inner pore ring, the cytoplasmic and nuclear rings as well as the cytoplasmic filaments and the nuclear basket. Nuclear transport receptors (e.g. importins and exportins) mediate translocation of cargos through the NPC. Cargo proteins harbouring a nuclear export signal (NES) bind to exportins and Ran-GTP to form an export complex in the nucleoplasm. Nuclear export of bulk mRNA is provided by the non-karyopherin transport proteins TAP-p15 in a Ran-GTP-independent manner. Several EJC factors are known to function in mRNA export.

Genes:
- AAAS (104044761): aladin [K14320]
- NUP42 (104045780): nucleoporin-like protein 2 [K14321]
- GLE1 (104041445): nucleoporin GLE1 [K18723]
- 104041371: ATP-dependent RNA helicase DDX19A isoform X1 [K18655; EC 5.6.2.7]
- RAE1 (104039858): mRNA export factor [K14298]
- NUP98 (104044550): nuclear pore complex protein Nup98-Nup96 [K14297]
- NUP214 (104048097): LOW QUALITY PROTEIN: nuclear pore complex protein Nup214 [K14317]
- NUP88 (104051684): nuclear pore complex protein Nup88 [K14318]
- RANGAP1 (104044370): ran GTPase-activating protein 1 [K14319]
- UBE2I (104047806): SUMO-conjugating enzyme UBC9 [K10577]
- SUMO1 (104044427): small ubiquitin-related modifier 1 [K12160]
- SUMO2 (104044490): small ubiquitin-related modifier 2 [K12160]
- NUP160 (104041588): LOW QUALITY PROTEIN: nuclear pore complex protein Nup160 [K14303]
- NUP85 (104045498): LOW QUALITY PROTEIN: nuclear pore complex protein Nup85 [K14304]
- SEC13 (104040078): protein SEC13 homolog [K14004]
- NUP107 (104050866): nuclear pore complex protein Nup107 [K14301]
- NUP133 (104042244): nuclear pore complex protein Nup133 [K14300]
- SEH1L (104040201): nucleoporin SEH1 [K14299]
- NUP43 (104045744): nucleoporin Nup43 [K14305]
- NUP37 (104045809): nucleoporin Nup37 [K14302]
- 104040940: LOW QUALITY PROTEIN: nuclear pore glycoprotein p62-like [K14306]
- NUP58 (104045062): LOW QUALITY PROTEIN: nucleoporin p58/p45 [K14307]
- NUP54 (104042545): LOW QUALITY PROTEIN: nucleoporin p54 [K14308]
- NUP205 (104050613): nuclear pore complex protein Nup205 [K14310]
- NUP188 (104052384): nucleoporin NUP188 homolog [K14311]
- NUP155 (104041158): nuclear pore complex protein Nup155 [K14312]
- NUP93 (104053575): LOW QUALITY PROTEIN: nuclear pore complex protein Nup93-like [K14309]
- NUP35 (104041804): nucleoporin NUP53 [K14313]
- NDC1 (104039792): nucleoporin NDC1 [K14315]
- NUP210 (104047572): nuclear pore membrane glycoprotein 210 [K14314]
- TMEM33 (104052426): transmembrane protein 33 [K20724]
- TPR (104044722): nucleoprotein TPR [K09291]
- NUP50 (104044110): nuclear pore complex protein Nup50 [K14295]
- NUP153 (104052293): nuclear pore complex protein Nup153 [K14296]
- SENP2 (104050833): sentrin-specific protease 2 [K03345; EC 3.4.22.68]
- KPNA1 (104051317): importin subunit alpha-5 [K23940]
- KPNA2 (104046781): importin subunit alpha-1 [K15043]
- KPNA7 (104053038): LOW QUALITY PROTEIN: importin subunit alpha-5-like [K15043]
- KPNA3 (104050109): importin subunit alpha-4 [K23583]
- KPNA4 (104052515): importin subunit alpha-3 [K23583]
- KPNA6 (104041543): importin subunit alpha-7 [K15042]
- KPNA5 (104052420): importin subunit alpha-6 [K15042]
- KPNB1 (104039303): importin subunit beta-1 [K14293]
- TNPO1 (104052121): transportin-1 [K18752]
- IPO5 (104039479): importin-5 [K20222]
- IPO7 (104040945): LOW QUALITY PROTEIN: importin-7-like [K20223]
- IPO8 (104043101): importin-8 [K18755]
- IPO9 (104041316): importin-9 [K20224]
- IPO11 (104045326): LOW QUALITY PROTEIN: importin-11 [K25201]
- IPO13 (104049869): importin-13 [K25202]
- SNUPN (104044400): snurportin-1 [K13151]
- CSE1L (104044004): exportin-2 isoform X1 [K18423]
- XPOT (104049407): exportin-T [K14288]
- XPO4 (104042037): exportin-4 [K25203]
- XPO5 (104045730): LOW QUALITY PROTEIN: exportin-5 [K14289]
- XPO6 (104043897): exportin-6 [K25204]
- XPO7 (104052646): exportin-7 [K18460]
- RAN (104041713): GTP-binding nuclear protein Ran [K07936]
- EEF1A2 (104044100): elongation factor 1-alpha 2 [K03231]
- EEF1A1 (104045987): elongation factor 1-alpha 1 [K03231]
- PHAX (104051801): phosphorylated adapter RNA export protein [K14291]
- NCBP1 (104041878): nuclear cap-binding protein subunit 1 [K12882]
- 104043208: nuclear cap-binding protein subunit 2 [K12883]
- NCBP2 (104048286): nuclear cap-binding protein subunit 2 [K12883]
- NMD3 (104039414): 60S ribosomal export protein NMD3 [K07562]
- MAGOH (104040348): LOW QUALITY PROTEIN: protein mago nashi homolog [K12877]
- CASC3 (104051289): protein CASC3 [K14323]
- EIF4A3 (104040039): eukaryotic initiation factor 4A-III [K13025; EC 5.6.2.7]
- SAP18 (104040688): histone deacetylase complex subunit SAP18 [K14324]
- RNPS1 (104040380): RNA-binding protein with serine-rich domain 1 [K14325]
- PNN (104039850): pinin [K13114]
- ALYREF (104040578): THO complex subunit 4 [K12881]
- UPF1 (104053092): regulator of nonsense transcripts 1 [K14326; EC 5.6.2.5, 5.6.2.3]
- UPF3B (104040043): regulator of nonsense transcripts 3B [K14328]
- UPF3A (104042481): regulator of nonsense transcripts 3A [K14328]
- NXT2 (104040345): NTF2-related export protein 2 [K14285]
- SRRM1 (104053203): LOW QUALITY PROTEIN: serine/arginine repetitive matrix protein 1-like [K13171]
- THOC1 (104046334): THO complex subunit 1 [K12878]
- THOC2 (104046584): THO complex subunit 2 [K12879]
- THOC5 (104043863): LOW QUALITY PROTEIN: THO complex subunit 5 homolog [K13174]
- THOC7 (104049292): THO complex subunit 7 homolog [K13176]
- THOC3 (104048894): THO complex subunit 3 [K12880]

Related pathways:
- mRNA surveillance pathway
